A KEGG organism pathway
Organism: Desulfobulbus oligotrophicus (Prokaryotes > Bacteria > Thermodesulfobacteriota > Desulfobulbus)
Projected from a reference pathway through KEGG orthologs, so not all of it need apply to this organism.

Genes
* HP555_02085: Rne/Rng family ribonuclease [K08300; EC 3.1.26.12]
* HP555_09830: DEAD/DEAH box helicase [K03732; EC 5.6.2.7]
* eno (HP555_11915): phosphopyruvate hydratase [K01689; EC 4.2.1.11]
* pnp (HP555_06295): polyribonucleotide nucleotidyltransferase [K00962; EC 2.7.7.8]
* HP555_02145: DEAD/DEAH box helicase [K11927; EC 5.6.2.7]
* rnr (HP555_00645): ribonuclease R [K12573; EC 3.1.13.1]
* HP555_01355: DEAD/DEAH box helicase [K05592; EC 5.6.2.7]
* rho (HP555_00100): transcription termination factor Rho [K03628]
* rny (HP555_06620): ribonuclease Y [K18682; EC 3.1.-.-]
* dnaK (HP555_13005): molecular chaperone DnaK [K04043]
* groL (HP555_04925): chaperonin GroEL [K04077; EC 5.6.1.7]
* ppk1 (HP555_09790): polyphosphate kinase 1 [K00937; EC 2.7.4.1]
* HP555_06760: polya polymerase [K00970; EC 2.7.7.19]

This pathway is RNA degradation - Desulfobulbus oligotrophicus.
KEGG pathway dog03018
Class: Genetic Information Processing > Folding, sorting and degradation
